# Cell wall organisation > cutin and suberin > cuticular lipid formation > omega-hydroxy fatty acyl dehydrogenase

Organism: Digitaria exilis
Source: MapMan bin assignment (PLAZA 5.0)

Genes assigned to this bin (2):
- Dexi2A01G0015970
- Dexi2B01G0014960

Identifier: 21.9.1.4
Parent bin: Cell wall organisation > cutin and suberin > cuticular lipid formation
